# RNA polymerase - Epinephelus fuscoguttatus (brown-marbled grouper)
KEGG pathway efo03020
Organism: Epinephelus fuscoguttatus (brown-marbled grouper) (Eukaryotes > Animals > Fishes > other Teleostei)
Genes are placed on KEGG's reference pathway by orthology. The organism may not use every step.
Class: Genetic Information Processing > Transcription

Genes
  polr1a (125894352): DNA-directed RNA polymerase I subunit RPA1 [K02999; EC 2.7.7.6]
  polr1h (125904329): DNA-directed RNA polymerase I subunit RPA12 [K03000]
  polr1b (125903694): DNA-directed RNA polymerase I subunit RPA2 [K03002; EC 2.7.7.6]
  polr1f (125905244): DNA-directed RNA polymerase I subunit RPA43 [K03004]
  polr1e (125886465): DNA-directed RNA polymerase I subunit RPA49 [K03005]
  polr2a (125883442): DNA-directed RNA polymerase II subunit RPB1 [K03006; EC 2.7.7.6]
  polr2l (125881759): DNA-directed RNA polymerases I, II, and III subunit RPABC5 [K03007]
  polr2j (125887177): DNA-directed RNA polymerase II subunit RPB11 [K03008]
  polr2k (125904741): DNA-directed RNA polymerases I, II, and III subunit RPABC4 [K03009]
  polr2b (125894794): DNA-directed RNA polymerase II subunit RPB2 [K03010; EC 2.7.7.6]
  polr2c (125887818): DNA-directed RNA polymerase II subunit RPB3 [K03011]
  polr2d (125888310): DNA-directed RNA polymerase II subunit RPB4 [K03012]
  polr2eb (125895671): DNA-directed RNA polymerases I, II, and III subunit RPABC1 [K03013]
  polr2f (125879932): DNA-directed RNA polymerases I, II, and III subunit RPABC2 [K03014]
  polr2g (125895012): DNA-directed RNA polymerase II subunit RPB7 [K03015]
  polr2h (125895686): DNA-directed RNA polymerases I, II, and III subunit RPABC3 [K03016]
  polr2i (125889286): DNA-directed RNA polymerase II subunit RPB9 [K03017]
  polr3a (125881366): DNA-directed RNA polymerase III subunit RPC1 [K03018; EC 2.7.7.6]
  polr3k (125879562): DNA-directed RNA polymerase III subunit RPC11 [K03019]
  polr1d (125894503): DNA-directed RNA polymerases I and III subunit RPAC2 [K03020]
  polr3b (125887337): DNA-directed RNA polymerase III subunit RPC2 [K03021; EC 2.7.7.6]
  polr3h (125880037): DNA-directed RNA polymerase III subunit RPC8 [K03022]
  polr3c (125892581): DNA-directed RNA polymerase III subunit RPC3 [K03023]
  polr3g (125889792): DNA-directed RNA polymerase III subunit RPC7 [K03024]
  polr3glb (125893303): DNA-directed RNA polymerase III subunit RPC7 [K03024]
  polr3f (125885533): DNA-directed RNA polymerase III subunit RPC6 [K03025]
  zgc:171971 (125881010): DNA-directed RNA polymerase III subunit RPC4 [K03026]
  polr3d (125890371): DNA-directed RNA polymerase III subunit RPC4 [K03026]
  polr1c (125903993): DNA-directed RNA polymerases I and III subunit RPAC1 [K03027]
  polr3e (125881095): DNA-directed RNA polymerase III subunit RPC5 [K14721]
  polr2m (125899939): DNA-directed RNA polymerase II subunit GRINL1A [K21987]
  crcp (125898226): DNA-directed RNA polymerase III subunit RPC9 [K25304]
  polr1g (125888798): DNA-directed RNA polymerase I subunit RPA34 [K25436]
